# Protein biosynthesis > translation initiation > Pre-Initiation Complex (PIC) module > eIF3 mRNA-to-PIC binding complex > component eIF3k

Organism: Durio zibethinus
Source: MapMan bin assignment (PLAZA 5.0)

Genes assigned to this bin (2):
- Duzib150G0422
- Duzib168G0975

Identifier: 17.4.1.3.11
Parent bin: Protein biosynthesis > translation initiation > Pre-Initiation Complex (PIC) module > eIF3 mRNA-to-PIC binding complex
